Complex: Predicted complex CADPS-GORAB-MARF1-METAP1D and others
Organism: Homo sapiens
Complex Portal accession: CPX-20422

Components:
PRICKLE4 (Prickle-like protein 4, UniProt Q2TBC4)
PAN2 (PAN2-PAN3 deadenylation complex catalytic subunit PAN2, UniProt Q504Q3)
PAN3 (PAN2-PAN3 deadenylation complex subunit PAN3, UniProt Q58A45)
GORAB (RAB6-interacting golgin, UniProt Q5T7V8)
METAP1D (Methionine aminopeptidase 1D, mitochondrial, UniProt Q6UB28)
CADPS (Calcium-dependent secretion activator 1, UniProt Q9ULU8)
MARF1 (Meiosis regulator and mRNA stability factor 1, UniProt Q9Y4F3)

hu.MAP: huMAP3_12015.1
Evidence: machine learning method evidence used in automatic assertion (ECO:0008004)